One subsystem of EMBL GEMs Parachlamydia acanthamoebae UV 7, a genome-scale metabolic model of Parachlamydia acanthamoebae UV 7: 81 reactions and 31 genes.
The model file names no subsystems; reactions are grouped by the subsystem or pathway that their identifiers have in BiGG, VMH, KEGG or MetaCyc, so a group may be only a fragment of its pathway.

reaction | equation | compartment | EC | gene rule | PMID
Adenylate kinase | AMP + ATP <=> 2 ADP | cytosol | 2.7.4.3 | WP_013924726.1 | -
Adentylate kinase (GTP) | AMP + GTP <=> ADP + GDP | cytosol | 2.7.4.4 | WP_013924726.1 or WP_013925231.1 | -
AMP nucleosidase | AMP + H2O => Adenine + Alpha-D-Ribose 5-phosphate | cytosol | 3.2.2.4 | WP_006340516.1 | -
Adenine deaminase | Adenine + H+ + H2O => Hypoxanthine + Ammonium | cytosol | 3.5.4.2 | WP_013925712.1 | -
Hypoxanthine phosphoribosyltransferase (Hypoxanthine) | Hypoxanthine + 5-Phospho-alpha-D-ribose 1-diphosphate => IMP + Diphosphate | cytosol | 2.4.2.8 | - | -
5'-nucleotidase (IMP) | H2O + IMP => Inosine + Phosphate | cytosol | 3.1.3.5 | WP_013925270.1 | -
Insosine kinase | ATP + Inosine => ADP + H+ + IMP | cytosol | 2.7.1.73 | - | -
Purine-nucleoside phosphorylase (Deoxyinosine) | Deoxyinosine + Phosphate <=> 2-Deoxy-D-ribose 1-phosphate + Hypoxanthine | cytosol | 2.4.2.4 | - | -
Deoxyuridine phosphorylase | Deoxyuridine + Phosphate <=> 2-Deoxy-D-ribose 1-phosphate + Uracil | cytosol | 2.4.2.4 | - | -
Purine-nucleoside phosphorylase (Deoxyguanosine) | Deoxyguanosine + Phosphate <=> 2-Deoxy-D-ribose 1-phosphate + Guanine | cytosol | 2.4.2.4 | - | -
Thymidine phosphorylase | Phosphate + Thymidine <=> 2-Deoxy-D-ribose 1-phosphate + Thymine | cytosol | 2.4.2.4 | - | -
Pyrimidine-nucleoside phosphorylase (uracil) | Phosphate + Uridine <=> Alpha-D-Ribose 1-phosphate + Uracil | cytosol | 2.4.2.3 | - | -
Purine-nucleoside phosphorylase (Adenosine) | Adenosine + Phosphate <=> Adenine + Alpha-D-Ribose 1-phosphate | cytosol | 2.4.2.1 | - | -
Uracil phosphoribosyltransferase | 5-Phospho-alpha-D-ribose 1-diphosphate + Uracil => Diphosphate + UMP | cytosol | 2.4.2.9 | WP_013925382.1 | -
5'-nucleotidase (UMP) | H2O + UMP => Phosphate + Uridine | cytosol | 3.1.3.5 | WP_013925270.1 | -
Uridine kinase  ATPUridine | ATP + Uridine => ADP + H+ + UMP | cytosol | 2.7.1.48 | WP_006342307.1 or WP_013925377.1 | -
UMP kinase | ATP + UMP <=> ADP + UDP | cytosol | 2.7.4.4 | WP_006342191.1 or WP_013924082.1 | -
Uridine kinase (GTP:Uridine) | GTP + Uridine => GDP + H+ + UMP | cytosol | 2.7.1.48 | WP_006342307.1 or WP_013925377.1 | -
Ap4A synthetase | 2 ATP + H+ => P1,P4-Bis(5'-adenosyl) tetraphosphate + Diphosphate | cytosol | 2.7.7 | WP_013925124.1 | -
Ap4A hydrolase | P1,P4-Bis(5'-adenosyl) tetraphosphate + H2O => 2 ADP + 2 H+ | cytosol | 3.6.1.41 | WP_013924664.1 | -
ATP amine hydrolysis (spontaneous) | ATP + H+ + H2O => ITP + Ammonium | cytosol | 3.5.4.18 | none (spontaneous) | -
Adentylate kinase (ITP) | AMP + ITP <=> ADP + IDP | cytosol | - | WP_013924726.1 | -
Nucleoside-triphosphatase (ITP) | H2O + ITP => H+ + IDP + Phosphate | cytosol | 3.6.1.5 | WP_006341695.1 | -
Nucleoside triphosphate pyrophosphorylase (itp) | H2O + ITP => H+ + IMP + Diphosphate | cytosol | 3.6.1.8 | WP_006340900.1 or WP_013924309.1 | -
Cytidylate kinase (CMP) | ATP + CMP <=> ADP + CDP | cytosol | 2.7.4.25 | WP_006342191.1 or WP_013924082.1 | -
Nucleoside-diphosphate kinase (ATP:CDP) | ATP + CDP <=> ADP + CTP | cytosol | 2.7.4.6 | WP_006341801.1 or WP_006341803.1 | -
Nucleoside-triphosphatase (CTP) | CTP + H2O => CDP + H+ + Phosphate | cytosol | 3.6.1.5 | WP_006341695.1 | -
Ribonucleoside-diphosphate reductase (CDP) | CDP + Reduced thioredoxin => DCDP + H2O + Oxidized thioredoxin | cytosol | 1.17.4.1 | WP_006342546.1 or (WP_013924059.1 and WP_013924060.1) | -
Cytidylate kinase (dCMP) | ATP + DCMP <=> ADP + DCDP | cytosol | 2.7.4.25 | WP_006342191.1 or WP_013924082.1 | -
Nucleoside-diphosphate kinase (ATP:dCDP) | ATP + DCDP <=> ADP + DCTP | cytosol | 2.7.4.6 | WP_006341801.1 or WP_006341803.1 | -
DCTP deaminase | DCTP + H+ + H2O => DUTP + Ammonium | cytosol | 3.5.4.13 | WP_006341880.1 | -
DUTP diphosphatase | DUTP + H2O => DUMP + H+ + Diphosphate | cytosol | 3.6.1.23 | WP_006340900.1 or WP_006342388.1 or WP_013924473.1 | -
5'-nucleotidase (dUMP) | DUMP + H2O => Deoxyuridine + Phosphate | cytosol | 3.1.3.89 | WP_013925270.1 | -
Deoxyuridine kinase (ATP:Deoxyuridine) | ATP + Deoxyuridine => ADP + DUMP + H+ | cytosol | 2.7.1.21 | - | -
Uridylate kinase (dUMP) | ATP + DUMP <=> ADP + DUDP | cytosol | 2.7.4.9 | WP_006342191.1 or WP_013924082.1 or WP_079891758.1 | -
Nucleoside-diphosphate kinase (ATP:dUDP) | ATP + DUDP <=> ADP + DUTP | cytosol | 2.7.4.6 | WP_006341801.1 or WP_006341803.1 | -
Nucleoside triphosphate pyrophosphorylase (dctp) | DCTP + H2O => DCMP + H+ + Diphosphate | cytosol | 3.6.1.65 | WP_006340900.1 or WP_006340925.1 or WP_013924473.1 | -
5'-nucleotidase (dCMP) | DCMP + H2O => Deoxycytidine + Phosphate | cytosol | 3.1.3.89 | WP_013925270.1 | -
Deoxycytidine deaminase | Deoxycytidine + H+ + H2O => Deoxyuridine + Ammonium | cytosol | 3.5.4.5 | WP_013924619.1 | -
Nucleoside triphosphate pyrophosphorylase (ctp) | CTP + H2O => CMP + H+ + Diphosphate | cytosol | 3.6.1.8 | WP_006340900.1 or WP_006340925.1 | -
GTP amine hydrolysis (spontaneous) | GTP + H+ + H2O => Ammonium + XTP | cytosol | - | none (spontaneous) | -
Nucleoside triphosphate pyrophosphorylase (xtp) | H2O + XTP => H+ + Diphosphate + Xanthosine 5'-phosphate | cytosol | 3.6.1.66 | WP_013924309.1 | -
5'-nucleotidase (XMP) | H2O + Xanthosine 5'-phosphate => Phosphate + Xanthosine | cytosol | 3.1.3.5 | WP_013925270.1 | -
Nucleoside-diphosphate kinase (ATP:GDP) | ATP + GDP <=> ADP + GTP | cytosol | 2.7.4.6 | WP_006341801.1 or WP_006341803.1 | -
Nucleoside-diphosphate kinase (ATP:UDP) | ATP + UDP <=> ADP + UTP | cytosol | 2.7.4.6 | WP_006341801.1 or WP_006341803.1 | -
Nucleoside triphosphate pyrophosphorylase (utp) | H2O + UTP => H+ + Diphosphate + UMP | cytosol | 3.6.1.8 | WP_006340900.1 or WP_006340925.1 | -
Ribonucleoside-triphosphate reductase (UTP) (flavodoxin) | UTP + Flavodoxin (reduced) - obsolete => DUTP + H2O + Flavodoxin (oxidized) - obsolete | cytosol | - | - | -
Nicotinate-nucleotide adenylyltransferase | ATP + H+ + Nicotinate D-ribonucleotide <=> Deamino-NAD+ + Diphosphate | cytosol | 2.7.7.18 | WP_006340840.1 | -
5'-nucleotidase (CMP) | CMP + H2O => Cytidine + Phosphate | cytosol | 3.1.3.91 | WP_013925270.1 | -
Cytidine deaminase | Cytidine + H+ + H2O => Ammonium + Uridine | cytosol | 3.5.4.5 | WP_013924619.1 | -
ATP:cytidine 5'-phosphotransferase | ATP + Cytidine => ADP + CMP + H+ | cytosol | 2.7.1.48 | WP_006342307.1 | -
Cytidine kinase (GTP) | Cytidine + GTP => CMP + GDP + H+ | cytosol | 2.7.1.48 | WP_006342307.1 or WP_013925377.1 | -
5'-nucleotidase (AMP) | AMP + H2O => Adenosine + Phosphate | cytosol | 3.1.3.5 | WP_013925270.1 | -
Adenosine kinase | Adenosine + ATP => ADP + AMP + H+ | cytosol | 2.7.1.74 | WP_013924726.1 | -
Nucleoside-triphosphatase (GTP) | GTP + H2O => GDP + H+ + Phosphate | cytosol | 3.6.5.6 | WP_006341695.1 | -
Nucleoside triphosphate pyrophosphorylase (gtp) | GTP + H2O => GMP + H+ + Diphosphate | cytosol | 3.6.1.8 | WP_006340837.1 or WP_006340900.1 or WP_006340925.1 or WP_013924473.1 | -
Guanylate kinase (GMP:ATP) | ATP + GMP <=> ADP + GDP | cytosol | 2.7.4.8 | WP_013925231.1 | -
5'-nucleotidase (GMP) | GMP + H2O => Guanosine + Phosphate | cytosol | 3.1.3.5 | WP_013925270.1 | -
Guanosine kinase | ATP + Guanosine => ADP + GMP + H+ | cytosol | 2.7.1.73 | - | -
Nucleoside triphosphate pyrophosphorylase (atp) | ATP + H2O => AMP + H+ + Diphosphate | cytosol | 3.6.1.8 | WP_006340900.1 or WP_006340925.1 | -
Nucleoside triphosphate tripolyhydrolase | GTP + H2O => Guanosine + Inorganic triphosphate | cytosol | - | WP_006340506.1 | -
Ribonucleoside-diphosphate reductase (ADP) | ADP + Reduced thioredoxin => DADP + H2O + Oxidized thioredoxin | cytosol | 1.17.4.1 | WP_006342546.1 or (WP_013924059.1 and WP_013924060.1) | -
Deoxyadenylate kinase | ATP + DAMP <=> ADP + DADP | cytosol | 2.7.4.3 | WP_013924726.1 | -
Nucleoside-diphosphate kinase (ATP:dADP) | ATP + DADP <=> ADP + DATP | cytosol | 2.7.4.6 | WP_006341801.1 or WP_006341803.1 | -
DATP amine hydrolysis (spontaneous) | DATP + H+ + H2O => DITP + Ammonium | cytosol | - | none (spontaneous) | -
Nucleoside triphosphate pyrophosphorylase (ditp) | DITP + H2O => DIMP + H+ + Diphosphate | cytosol | 3.6.1.66 | WP_006340900.1 or WP_013924309.1 | -
5'-nucleotidase (dIMP) | DIMP + H2O => Deoxyinosine + Phosphate | cytosol | - | WP_013925270.1 | -
Nucleoside triphosphate pyrophosphorylase (datp) | DATP + H2O => DAMP + H+ + Diphosphate | cytosol | 3.6.1.19 | WP_006340900.1 or WP_006340925.1 or WP_006341101.1 or WP_013925611.1 | -
5'-nucleotidase (dAMP) | DAMP + H2O => Deoxyadenosine + Phosphate | cytosol | 3.1.3.89 | WP_013925270.1 | -
Ribonucleoside-diphosphate reductase (GDP) | GDP + Reduced thioredoxin => DGDP + H2O + Oxidized thioredoxin | cytosol | 1.17.4.1 | WP_006342546.1 or (WP_013924059.1 and WP_013924060.1) | -
Deoxyguanylate kinase (dGMP:ATP) | ATP + DGMP <=> ADP + DGDP | cytosol | 2.7.4.8 | WP_013925231.1 | -
Nucleoside-diphosphate kinase (ATP:dGDP) | ATP + DGDP <=> ADP + DGTP | cytosol | 2.7.4.6 | WP_006341801.1 or WP_006341803.1 | -
Nucleoside triphosphate pyrophosphorylase (dgtp) | DGTP + H2O => DGMP + H+ + Diphosphate | cytosol | 3.6.1.19 | WP_006340837.1 or WP_006340900.1 or WP_006340925.1 or WP_013924473.1 | -
5'-nucleotidase (dGMP) | DGMP + H2O => Deoxyguanosine + Phosphate | cytosol | 3.1.3.89 | WP_013925270.1 | -
Nucleoside triphosphate tripolyhydrolase | DGTP + H2O => Deoxyguanosine + Inorganic triphosphate | cytosol | 3.1.5.1 | WP_006340506.1 | -
Ribonucleoside-diphosphate reductase (UDP) | Reduced thioredoxin + UDP => DUDP + H2O + Oxidized thioredoxin | cytosol | 1.17.4.1 | WP_006342546.1 or (WP_013924059.1 and WP_013924060.1) | -
DTMP kinase | ATP + DTMP <=> ADP + DTDP | cytosol | 2.7.4.9 | WP_079891758.1 | -
Nucleoside-diphosphate kinase (ATP:dTDP) | ATP + DTDP <=> ADP + DTTP | cytosol | 2.7.4.6 | WP_006341801.1 or WP_006341803.1 | -
Nucleoside triphosphate pyrophosphorylase (dttp) | DTTP + H2O => DTMP + H+ + Diphosphate | cytosol | 3.6.1.19 | WP_006340900.1 or WP_006340925.1 or WP_013924473.1 | -
5'-nucleotidase (dTMP) | DTMP + H2O => Phosphate + Thymidine | cytosol | 3.1.3.89 | WP_013925270.1 | -
Thymidine kinase (ATP:thymidine) | ATP + Thymidine => ADP + DTMP + H+ | cytosol | 2.7.1.21 | - | -

Genes: WP_013925712.1, WP_013924726.1, WP_013925231.1, WP_006340516.1, WP_013924664.1, WP_013925124.1, WP_013924619.1, WP_006342307.1, WP_013925377.1, WP_006342191.1, WP_013924082.1, WP_006341880.1, WP_079891758.1, WP_006340900.1, WP_006342388.1, WP_013924473.1, WP_006341801.1, WP_006341803.1, WP_006340840.1, WP_013925270.1, WP_006341695.1, WP_006340837.1, WP_006340925.1, WP_013924309.1, WP_006341101.1, WP_013925611.1, WP_006340506.1, WP_006342546.1, WP_013924059.1, WP_013924060.1, WP_013925382.1

Subsystem: Nucleotide Salvage Pathway